One subsystem of EMBL GEMs Streptomyces thermovulgaris NRRL B 12375, a genome-scale metabolic model of Streptomyces thermovulgaris NRRL B 12375: 3 reactions and 4 genes.
The model file names no subsystems; reactions are grouped by the subsystem or pathway that their identifiers have in BiGG, VMH, KEGG or MetaCyc, so a group may be only a fragment of its pathway.

reaction | equation | compartment | EC | gene rule | PMID
Beta-glucosidase | H2O + Cellobiose → 2 D-Glucose | cytosol | 3.2.1.74 | WP_086791493.1 | -
Alpha glucosidase | H2O + Maltose → 2 D-Glucose | cytosol | 3.2.1.20 | WP_086791312.1 or WP_086791714.1 | -
Maltose phosphorylase | Maltose + Phosphate → D-Glucose + Beta D Glucose 1 phosphate | cytosol | 2.4.1.8 | WP_086791763.1 | -

Genes: WP_086791493.1, WP_086791312.1, WP_086791714.1, WP_086791763.1

Subsystem: Starch and sucrose metabolism